EMBL GEMs Lyngbya confervoides BDU141951: Murein Recycling
Organism: Lyngbya confervoides BDU141951
29 reactions and 20 genes.
The model file names no subsystems; reactions are grouped by the subsystem or pathway that their identifiers have in BiGG, VMH, KEGG or MetaCyc, so a group may be only a fragment of its pathway.

reaction | equation | compartment | EC | gene rule | PMID
D-alanine-D-alanine dipeptidase | D-Alanyl-D-alanine + H2O -> 2 D-Alanine | cytosol | 3.4.13.22 | WP_039728406.1 | -
Murein D,D-endopeptidase (murein5px4p) (periplasm) | H2O + Two disacharide linked murein units, pentapeptide crosslinked tetrapeptide (A2pm->D-ala) (middle of chain) -> Two linked disacharide pentapeptide and tetrapeptide murein units (uncrosslinked, middle of chain) | periplasm | - | WP_044151118.1 or WP_072041313.1 | -
Murein D,D-endopeptidase (murein4px4px4p) (periplasm) | H2O + Three disacharide linked murein units (tetrapeptide crosslinked tetrapeptide (A2pm->D-ala) & tetrapeptide corsslinked tetrapeptide (A2pm->D-ala)) (middle of chain) -> Three disacharide linked murein units (tetrapeptide crosslinked tetrapeptide (A2pm->D-ala), one uncrosslinked tetrapaptide) (middle of chain) | periplasm | - | WP_044151118.1 or WP_072041313.1 | -
Murein lytic transglycosylase (murein4px4p4p) (periplasm) | Three disacharide linked murein units (tetrapeptide crosslinked tetrapeptide (A2pm->D-ala), one uncrosslinked tetrapaptide) (middle of chain) -> N-Acetyl-D-glucosamine(anhydrous)N-Acetylmuramyl-tetrapeptide + Two disacharide linked murein units, tetrapeptide corsslinked tetrapeptide (A2pm->D-ala) (middle of chain) | periplasm | - | WP_039723555.1 or WP_039726209.1 or WP_052288724.1 or WP_084607031.1 | -
N-Acetyl-D-glucosamine(anhydrous)N-Acetylmuramyl-tetrapeptide amidase (periplasm) | N-Acetyl-D-glucosamine(anhydrous)N-Acetylmuramyl-tetrapeptide + H2O -> L-alanine-D-glutamate-meso-2,6-diaminoheptanedioate-D-alanine + N-Acetyl-D-glucosamine(anhydrous)N-Acetylmuramic acid | periplasm | - | WP_084606759.1 or WP_084607028.1 | -
Tetrapeptide L,D-carboxypeptidase (periplasm) | L-alanine-D-glutamate-meso-2,6-diaminoheptanedioate-D-alanine + H2O -> L-alanine-D-glutamate-meso-2,6-diaminoheptanedioate + D-Alanine | periplasm | - | - | -
Tripeptide (LalaDgluMdap) transport via ABC system (periplasm) | ATP [cytosol] + H2O [cytosol] + L-alanine-D-glutamate-meso-2,6-diaminoheptanedioate [periplasm] -> L-alanine-D-glutamate-meso-2,6-diaminoheptanedioate [cytosol] + ADP [cytosol] + H+ [cytosol] + Phosphate [cytosol] | several | - | - | -
UDP-N-acetylmuramate:L-alanyl-gamma-D-glutamyl-meso-diaminopimelate ligase | L-alanine-D-glutamate-meso-2,6-diaminoheptanedioate + ATP + UDP-N-acetylmuramate -> ADP + H+ + Phosphate + UDP-N-acetylmuramoyl-L-alanyl-D-gamma-glutamyl-meso-2,6-diaminopimelate | cytosol | - | - | -
GlcNAc-anhMurNAc transport in via proton symport (periplasm) | N-Acetyl-D-glucosamine(anhydrous)N-Acetylmuramic acid [periplasm] + H+ [periplasm] -> N-Acetyl-D-glucosamine(anhydrous)N-Acetylmuramic acid [cytosol] + H+ [cytosol] | several | - | - | -
N-Acetyl-D-glucosamine(anhydrous)N-Acetylmuramyl beta -1,4-N-acetylglucosaminidase | N-Acetyl-D-glucosamine(anhydrous)N-Acetylmuramic acid + H2O -> N-Acetyl-D-glucosamine + 1,6-anhydrous-N-Acetylmuramate | cytosol | - | WP_044151163.1 | -
N-acetylglucosamine kinase | N-Acetyl-D-glucosamine + ATP -> N-Acetyl-D-glucosamine 6-phosphate + ADP + H+ | cytosol | 2.7.1.59 | - | -
1,6-anhydrous-N-Acetylmuramate kinase | 1,6-anhydrous-N-Acetylmuramate + ATP + H2O -> N-acetylmuramate 6-phosphate + ADP + H+ | cytosol | - | WP_039726215.1 | -
GlcNAc-anhMurNAc tetrapeptide transport in via proton symport (periplasm) | N-Acetyl-D-glucosamine(anhydrous)N-Acetylmuramyl-tetrapeptide [periplasm] + H+ [periplasm] -> N-Acetyl-D-glucosamine(anhydrous)N-Acetylmuramyl-tetrapeptide [cytosol] + H+ [cytosol] | several | - | - | -
N-Acetyl-D-glucosamine(anhydrous)N-Acetylmuramyl-tetrapeptide amidase | N-Acetyl-D-glucosamine(anhydrous)N-Acetylmuramyl-tetrapeptide + H2O -> L-alanine-D-glutamate-meso-2,6-diaminoheptanedioate-D-alanine + N-Acetyl-D-glucosamine(anhydrous)N-Acetylmuramic acid | cytosol | - | WP_084607028.1 | -
Tetrapeptide L,D-carboxypeptidase | L-alanine-D-glutamate-meso-2,6-diaminoheptanedioate-D-alanine + H2O -> L-alanine-D-glutamate-meso-2,6-diaminoheptanedioate + D-Alanine | cytosol | - | WP_039726833.1 or WP_039728527.1 | -
N-Acetyl-D-glucosamine(anhydrous)N-Acetylmuramyl-tetrapeptide L,D-carboxypeptidase | N-Acetyl-D-glucosamine(anhydrous)N-Acetylmuramyl-tetrapeptide + H2O -> D-Alanine + N-Acetyl-D-glucosamine(anhydrous)N-Acetylmuramyl-tripeptide | cytosol | - | WP_039726833.1 or WP_039728527.1 | -
N-Acetyl-D-glucosamine(anhydrous)N-Acetylmuramyl-tripeptide amidase | N-Acetyl-D-glucosamine(anhydrous)N-Acetylmuramyl-tripeptide + H2O -> L-alanine-D-glutamate-meso-2,6-diaminoheptanedioate + N-Acetyl-D-glucosamine(anhydrous)N-Acetylmuramic acid | cytosol | - | WP_084607028.1 | -
N-Acetyl-D-glucosamine(anhydrous)N-Acetylmuramyl-tripeptide beta -1,4-N-acetylglucosaminidase | N-Acetyl-D-glucosamine(anhydrous)N-Acetylmuramyl-tripeptide + H2O -> N-Acetyl-D-glucosamine + 1,6-anhydrous-N-Acetylmuramyl-tripeptide | cytosol | - | WP_044151163.1 | -
Anhydrous-N-Acetylmuramyl-tripeptide amidase | 1,6-anhydrous-N-Acetylmuramyl-tripeptide + H2O -> L-alanine-D-glutamate-meso-2,6-diaminoheptanedioate + 1,6-anhydrous-N-Acetylmuramate | cytosol | - | WP_084607028.1 | -
N-Acetyl-D-glucosamine(anhydrous)N-Acetylmuramyl-tetrapeptide beta -1,4-N-acetylglucosaminidase | N-Acetyl-D-glucosamine(anhydrous)N-Acetylmuramyl-tetrapeptide + H2O -> N-Acetyl-D-glucosamine + 1,6-anhydrous-N-Acetylmuramyl-tetrapeptide | cytosol | - | WP_044151163.1 | -
Anhydrous-N-Acetylmuramyl-tetrapeptide amidase | 1,6-anhydrous-N-Acetylmuramyl-tetrapeptide + H2O -> L-alanine-D-glutamate-meso-2,6-diaminoheptanedioate-D-alanine + 1,6-anhydrous-N-Acetylmuramate | cytosol | - | WP_084607028.1 | -
Anhydrous-N-Acetylmuramyl-tetrapeptide L,D-carboxypeptidase | 1,6-anhydrous-N-Acetylmuramyl-tetrapeptide + H2O -> D-Alanine + 1,6-anhydrous-N-Acetylmuramyl-tripeptide | cytosol | - | WP_039726833.1 or WP_039728527.1 | -
Murein D,D-endopeptidase (murein4px4p) (periplasm) | H2O + Two disacharide linked murein units, tetrapeptide corsslinked tetrapeptide (A2pm->D-ala) (middle of chain) -> Two linked disacharide tetrapeptide murein units (uncrosslinked, middle of chain) | periplasm | - | WP_044151118.1 or WP_072041313.1 | -
Murein lytic transglycosylase (murein4p4p) (periplasm) | Two linked disacharide tetrapeptide murein units (uncrosslinked, middle of chain) -> 2 N-Acetyl-D-glucosamine(anhydrous)N-Acetylmuramyl-tetrapeptide | periplasm | - | WP_039723555.1 or WP_039726209.1 or WP_052288724.1 or WP_084607031.1 | -
Murein L,D-endopeptidase (murein3px3p) (periplasm) | H2O + Two disacharide linked murein units, tripeptide crosslinked tripeptide (A2pm->A2pm) (middle of chain) -> Two linked disacharide tripeptide murein units (uncrosslinked, middle of chain) | periplasm | - | WP_039724902.1 or WP_039725558.1 or WP_039725610.1 or WP_039729367.1 or WP_044150321.1 or WP_084607051.1 or WP_084607210.1 | -
Murein lytic transglycosylase (murein3p3p) (periplasm) | Two linked disacharide tripeptide murein units (uncrosslinked, middle of chain) -> 2 N-Acetyl-D-glucosamine(anhydrous)N-Acetylmuramyl-tripeptide | periplasm | - | WP_039723555.1 or WP_039726209.1 or WP_052288724.1 or WP_084607031.1 | -
N-Acetyl-D-glucosamine(anhydrous)N-Acetylmuramyl-tripeptide amidase (periplasm) | N-Acetyl-D-glucosamine(anhydrous)N-Acetylmuramyl-tripeptide + H2O -> L-alanine-D-glutamate-meso-2,6-diaminoheptanedioate + N-Acetyl-D-glucosamine(anhydrous)N-Acetylmuramic acid | periplasm | - | WP_084606759.1 or WP_084607028.1 | -
Murein L,D-endopeptidase (murein5px3p) (periplasm) | H2O + Two disacharide linked murein units, pentapeptide corsslinked tripeptide (A2pm->A2pm) (middle of chain) -> Two linked disacharide pentapeptide and tripeptide murein units (uncrosslinked, middle of chain) | periplasm | - | WP_039724902.1 or WP_039725558.1 or WP_039725610.1 or WP_039729367.1 or WP_044150321.1 or WP_084607051.1 or WP_084607210.1 | -
Murein lytic transglycosylase (murein4p3p) (periplasm) | Two linked disacharide tetrapeptide and tripeptide murein units (uncrosslinked, middle of chain) -> N-Acetyl-D-glucosamine(anhydrous)N-Acetylmuramyl-tripeptide + N-Acetyl-D-glucosamine(anhydrous)N-Acetylmuramyl-tetrapeptide | periplasm | - | WP_039723555.1 or WP_039726209.1 or WP_052288724.1 or WP_084607031.1 | -

Genes: WP_039726833.1, WP_039728527.1, WP_084607028.1, WP_084606759.1, WP_044151163.1, WP_039728406.1, WP_039726215.1, WP_044151118.1, WP_072041313.1, WP_039724902.1, WP_039725558.1, WP_039725610.1, WP_039729367.1, WP_044150321.1, WP_084607051.1, WP_084607210.1, WP_039723555.1, WP_039726209.1, WP_052288724.1, WP_084607031.1